RNA biosynthesis > RNA polymerase II-dependent transcription > transcription elongation > SPT6-IWS1 transcription elongation complex
Medicago truncatula, MapMan bin assignment (PLAZA 5.0)

Identifier: 15.3.5.4
Parent bin: RNA biosynthesis > RNA polymerase II-dependent transcription > transcription elongation
Child terms with annotated genes: RNA biosynthesis > RNA polymerase II-dependent transcription > transcription elongation > SPT6-IWS1 transcription elongation complex > component SPT6 (3); RNA biosynthesis > RNA polymerase II-dependent transcription > transcription elongation > SPT6-IWS1 transcription elongation complex > component IWS1 (1)

RNA biosynthesis > RNA polymerase II-dependent transcription > transcription elongation > SPT6-IWS1 transcription elongation complex > component SPT6 (3):
- Medtr7g087460
- Medtr7g087475
- Medtr7g088700

RNA biosynthesis > RNA polymerase II-dependent transcription > transcription elongation > SPT6-IWS1 transcription elongation complex > component IWS1 (1):
Medtr5g028030
